L-histidine biosynthesis in Cannabis sativa

Class: Amino-acid biosynthesis. Proteins placed by automatic annotation (unreviewed entries).

Sub-pathway: L-histidine from 5-phospho-alpha-D-ribose 1-diphosphate
Step 1 of 9: ATP phosphoribosyltransferase (EC 2.4.2.17). Genes: G4B88_020368 (A0A7J6DRI8)
  1-(5-phospho-beta-D-ribosyl)-ATP + diphosphate = 5-phospho-alpha-D-ribose 1-diphosphate + ATP [RHEA:18473]
Step 3 of 9: phosphoribosyl-AMP cyclohydrolase (EC 3.5.4.19). Genes: G4B88_003466 (A0A7J6GVY4)
  1-(5-phospho-beta-D-ribosyl)-5'-AMP + H2O = 1-(5-phospho-beta-D-ribosyl)-5-[(5-phospho-beta-D-ribosylamino)methylideneamino]imidazole-4-carboxamide [RHEA:20049]
Step 3 of 9: phosphoribosyl-AMP cyclohydrolase (EC 3.5.4.19); phosphoribosyl-ATP diphosphatase (EC 3.6.1.31). Genes: G4B88_009378 (A0A7J6E7T3), G4B88_024448 (A0A7J6F4G9), evm.TU.03.167 (A0A803P683)
  1-(5-phospho-beta-D-ribosyl)-5'-AMP + H2O = 1-(5-phospho-beta-D-ribosyl)-5-[(5-phospho-beta-D-ribosylamino)methylideneamino]imidazole-4-carboxamide [RHEA:20049]
  1-(5-phospho-beta-D-ribosyl)-ATP + H2O = 1-(5-phospho-beta-D-ribosyl)-5'-AMP + diphosphate + H(+) [RHEA:22828]
Step 4 of 9: 1-(5-phosphoribosyl)-5-[(5-phosphoribosylamino)methylideneamino]imidazole-4-carboxamide isomerase (EC 5.3.1.16). Genes: G4B88_010346 (A0A7J6I5N3), LOC115699249 (A0A803QK76)
  1-(5-phospho-beta-D-ribosyl)-5-[(5-phospho-beta-D-ribosylamino)methylideneamino]imidazole-4-carboxamide = 5-[(5-phospho-1-deoxy-D-ribulos-1-ylimino)methylamino]-1-(5-phospho-beta-D-ribosyl)imidazole-4-carboxamide [RHEA:15469]
Step 5 of 9: imidazole glycerol-phosphate synthase (EC 4.3.2.10); glutaminase (EC 3.5.1.2). Genes: G4B88_031060 (A0A7J6E3N2), LOC115725672 (A0A803QC29)
  5-[(5-phospho-1-deoxy-D-ribulos-1-ylimino)methylamino]-1-(5-phospho-beta-D-ribosyl)imidazole-4-carboxamide + L-glutamine = D-erythro-1-(imidazol-4-yl)glycerol 3-phosphate + 5-amino-1-(5-phospho-beta-D-ribosyl)imidazole-4-carboxamide + L-glutamate + H(+) [RHEA:24793]
  L-glutamine + H2O = L-glutamate + NH4(+) [RHEA:15889]
Step 6 of 9: imidazoleglycerol-phosphate dehydratase (EC 4.2.1.19). Genes: G4B88_003017 (A0A7J6E5L5), G4B88_003319 (A0A7J6FDJ4), LOC115722787 (A0A803Q1R8)
  D-erythro-1-(imidazol-4-yl)glycerol 3-phosphate = 3-(imidazol-4-yl)-2-oxopropyl phosphate + H2O [RHEA:11040]
Step 8 of 9: histidinol-phosphatase (EC 3.1.3.15). Genes: G4B88_021390 (A0A7J6FFZ7), G4B88_023970 (A0A7J6GKE4), evm.TU.08.1788 (A0A803Q9T1)
  L-histidinol phosphate + H2O = L-histidinol + phosphate [RHEA:14465]
Step 9 of 9: histidinol dehydrogenase (EC 1.1.1.23). Genes: G4B88_002574 (A0A7J6I9H8), LOC115714346 (A0A803QZ41)
  L-histidinol + 2 NAD(+) + H2O = L-histidine + 2 NADH + 3 H(+) [RHEA:20641]

Not placed at a step:
Other members. Genes: G4B88_003025 (A0A7J6E419), LOC115714346 (A0A7J6F6M6), G4B88_003326 (A0A7J6FAW5), novel_gene_3324_5bd9a17a (A0A803R8I9)
